# Protein translocation > peroxisome > importomer translocation system > receptor monoubiquitination system

Organism: Vaccinium macrocarpon
Source: MapMan bin assignment (PLAZA 5.0)

Protein translocation > peroxisome > importomer translocation system > receptor monoubiquitination system > ubiquitin conjugating component Pex4 (1):
- vmacro00934

Protein translocation > peroxisome > importomer translocation system > receptor monoubiquitination system > ubiquitin ligase component Pex12 (1):
- vmacro10377

Protein translocation > peroxisome > importomer translocation system > receptor monoubiquitination system > membrane anchor component Pex22 (3):
vmacro10802, vmacro09324, vmacro12228

Identifier: 23.4.1.3
Parent bin: Protein translocation > peroxisome > importomer translocation system
Child terms with annotated genes: Protein translocation > peroxisome > importomer translocation system > receptor monoubiquitination system > ubiquitin conjugating component Pex4 (1); Protein translocation > peroxisome > importomer translocation system > receptor monoubiquitination system > ubiquitin ligase component Pex12 (1); Protein translocation > peroxisome > importomer translocation system > receptor monoubiquitination system > membrane anchor component Pex22 (3)
